Protein glycosylation in Hanseniaspora osmophila

Class: Protein modification. Proteins placed by automatic annotation (unreviewed entries).

Member: UDP-N-acetylglucosamine--dolichyl-phosphate N-acetylglucosaminephosphotransferase (EC 2.7.8.15). Genes: AWRI3579_g2046 (A0A1E5RDQ5)
  a di-trans,poly-cis-dolichyl phosphate + UDP-N-acetyl-alpha-D-glucosamine = an N-acetyl-alpha-D-glucosaminyl-diphospho-di-trans,poly-cis-dolichol + UMP [RHEA:13289]
Member: dolichyl-phosphate-mannose--protein mannosyltransferase (EC 2.4.1.109). Genes: AWRI3579_g4054 (A0A1E5R1Q5), AWRI3579_g1160 (A0A1E5RIB9), AWRI3579_g933 (A0A1E5RN53)
  a di-trans,poly-cis-dolichyl beta-D-mannosyl phosphate + L-seryl-[protein] = 3-O-(alpha-D-mannosyl)-L-seryl-[protein] + a di-trans,poly-cis-dolichyl phosphate + H(+) [RHEA:17377]
  a di-trans,poly-cis-dolichyl beta-D-mannosyl phosphate + L-threonyl-[protein] = 3-O-(alpha-D-mannosyl)-L-threonyl-[protein] + a di-trans,poly-cis-dolichyl phosphate + H(+) [RHEA:53396]
Member: dolichyl-phosphate beta-D-mannosyltransferase (EC 2.4.1.83). Genes: AWRI3579_g3505 (A0A1E5R4P1)
  a di-trans,poly-cis-dolichyl phosphate + GDP-alpha-D-mannose = a di-trans,poly-cis-dolichyl beta-D-mannosyl phosphate + GDP [RHEA:21184]
Member: dolichyl-diphosphooligosaccharide--protein glycotransferase (EC 2.4.99.18). Genes: AWRI3579_g2600 (A0A1E5RB14)
  a di-trans,poly-cis-dolichyl diphosphooligosaccharide + L-asparaginyl-[protein] = N(4)-(oligosaccharide-(1->4)-N-acetyl-beta-D-glucosaminyl-(1->4)-N-acetyl-beta-D-glucosaminyl)-L-asparaginyl-[protein] + a di-trans,poly-cis-dolichyl diphosphate + H(+) [RHEA:22980]
Member: GDP-Man:Man2GlcNAc2-PP-dolichol alpha-1,6-mannosyltransferase (EC 2.4.1.257); GDP-Man:Man1GlcNAc2-PP-dolichol alpha-1,3-mannosyltransferase (EC 2.4.1.132). Genes: AWRI3579_g1898 (A0A1E5RDP3)
  an alpha-D-Man-(1->3)-beta-D-Man-(1->4)-beta-D-GlcNAc-(1->4)-alpha-D-GlcNAc-diphospho-di-trans,poly-cis-dolichol + GDP-alpha-D-mannose = an alpha-D-Man-(1->3)-[alpha-D-Man-(1->6)]-beta-D-Man-(1->4)-beta-D-GlcNAc-(1->4)-alpha-D-GlcNAc-diphospho-di-trans,poly-cis-dolichol + GDP + H(+) [RHEA:29519]
  a beta-D-Man-(1->4)-beta-D-GlcNAc-(1->4)-alpha-D-GlcNAc-diphospho-di-trans,poly-cis-dolichol + GDP-alpha-D-mannose = an alpha-D-Man-(1->3)-beta-D-Man-(1->4)-beta-D-GlcNAc-(1->4)-alpha-D-GlcNAc-diphospho-di-trans,poly-cis-dolichol + GDP + H(+) [RHEA:29515]
Member: GDP-Man:Man3GlcNAc2-PP-dolichol alpha-1,2-mannosyltransferase (EC 2.4.1.131). Genes: AWRI3579_g833 (A0A1E5RNL3)
  an alpha-D-Man-(1->3)-[alpha-D-Man-(1->6)]-beta-D-Man-(1->4)-beta-D-GlcNAc-(1->4)-alpha-D-GlcNAc-diphospho-di-trans,poly-cis-dolichol + 2 GDP-alpha-D-mannose = an alpha-D-Man-(1->2)-alpha-D-Man-(1->2)-alpha-D-Man-(1->3)-[alpha-D-Man-(1->6)]-beta-D-Man-(1->4)-beta-D-GlcNAc-(1->4)-alpha-D-GlcNAc-diphospho-di-trans,poly-cis-dolichol + 2 GDP + 2 H(+) [RHEA:29523]
Member: dolichyl-P-Man:Man5GlcNAc2-PP-dolichol alpha-1,3-mannosyltransferase (EC 2.4.1.258). Genes: AWRI3579_g3015 (A0A1E5RA57)
  an alpha-D-Man-(1->2)-alpha-D-Man-(1->2)-alpha-D-Man-(1->3)-[alpha-D-Man-(1->6)]-beta-D-Man-(1->4)-beta-D-GlcNAc-(1->4)-alpha-D-GlcNAc-diphospho-di-trans,poly-cis-dolichol + a di-trans,poly-cis-dolichyl beta-D-mannosyl phosphate = an alpha-D-Man-(1->2)-alpha-D-Man-(1->2)-alpha-D-Man-(1->3)-[alpha-D-Man-(1->3)-alpha-D-Man-(1->6)]-beta-D-Man-(1->4)-beta-D-GlcNAc-(1->4)-alpha-D-GlcNAc-diphospho-di-trans,poly-cis-dolichol + a di-trans,poly-cis-dolichyl phosphate + H(+) [RHEA:29527]
Member: dolichyl-P-Man:Man7GlcNAc2-PP-dolichol alpha-1,6-mannosyltransferase (EC 2.4.1.260). Genes: AWRI3579_g4267 (A0A1E5R206)
  an alpha-D-Man-(1->2)-alpha-D-Man-(1->2)-alpha-D-Man-(1->3)-[alpha-D-Man-(1->2)-alpha-D-Man-(1->3)-alpha-D-Man-(1->6)]-beta-D-Man-(1->4)-beta-D-GlcNAc-(1->4)-alpha-D-GlcNAc-diphospho-di-trans,poly-cis-dolichol + a di-trans,poly-cis-dolichyl beta-D-mannosyl phosphate = an alpha-D-Man-(1->2)-alpha-D-Man-(1->2)-alpha-D-Man-(1->3)-[alpha-D-Man-(1->2)-alpha-D-Man-(1->3)-[alpha-D-Man-(1->6)]-alpha-D-Man-(1->6)]-beta-D-Man-(1->4)-beta-D-GlcNAc-(1->4)-alpha-D-GlcNAc-diphospho-di-trans,poly-cis-dolichol + a di-trans,poly-cis-dolichyl phosphate + H(+) [RHEA:29535]
Member: dolichyl-P-Glc:Glc2Man9GlcNAc2-PP-dolichol alpha-1,2-glucosyltransferase (EC 2.4.1.256). Genes: AWRI3579_g1094 (A0A1E5RGP4)
  an alpha-D-Glc-(1->3)-alpha-D-Glc-(1->3)-alpha-D-Man-(1->2)-alpha-D-Man-(1->2)-alpha-D-Man-(1->3)-[alpha-D-Man-(1->2)-alpha-D-Man-(1->3)-[alpha-D-Man-(1->2)-alpha-D-Man-(1->6)]-alpha-D-Man-(1->6)]-beta-D-Man-(1->4)-beta-D-GlcNAc-(1->4)-alpha-D-GlcNAc-diphospho-di-trans,poly-cis-dolichol + a di-trans,poly-cis-dolichyl beta-D-glucosyl phosphate = a alpha-D-Glc-(1->2)-alpha-D-Glc-(1->3)-alpha-D-Glc-(1->3)-alpha-D-Man-(1->2)-alpha-D-Man-(1->2)-alpha-D-Man-(1->3)-[alpha-D-Man-(1->2)-alpha-D-Man-(1->3)-[alpha-D-Man-(1->2)-alpha-D-Man-(1->6)]-alpha-D-Man-(1->6)]-beta-D-Man-(1->4)-beta-D-GlcNAc-(1->4)-alpha-D-GlcNAc-diphospho-di-trans,poly-cis-dolichol + a di-trans,poly-cis-dolichyl phosphate + H(+) [RHEA:29543]
Member: dolichyl-P-Glc:Glc1Man9GlcNAc2-PP-dolichol alpha-1,3-glucosyltransferase (EC 2.4.1.265). Genes: AWRI3579_g2555 (A0A1E5RA99)
  an alpha-D-Glc-(1->3)-alpha-D-Man-(1->2)-alpha-D-Man-(1->2)-alpha-D-Man-(1->3)-[alpha-D-Man-(1->2)-alpha-D-Man-(1->3)-[alpha-D-Man-(1->2)-alpha-D-Man-(1->6)]-alpha-D-Man-(1->6)]-beta-D-Man-(1->4)-beta-D-GlcNAc-(1->4)-alpha-D-GlcNAc-diphospho-di-trans,poly-cis-dolichol + a di-trans,poly-cis-dolichyl beta-D-glucosyl phosphate = an alpha-D-Glc-(1->3)-alpha-D-Glc-(1->3)-alpha-D-Man-(1->2)-alpha-D-Man-(1->2)-alpha-D-Man-(1->3)-[alpha-D-Man-(1->2)-alpha-D-Man-(1->3)-[alpha-D-Man-(1->2)-alpha-D-Man-(1->6)]-alpha-D-Man-(1->6)]-beta-D-Man-(1->4)-beta-D-GlcNAc-(1->4)-alpha-D-GlcNAc-diphospho-di-trans,poly-cis-dolichol + a di-trans,poly-cis-dolichyl phosphate + H(+) [RHEA:31307]
Member: ditrans,polycis-polyprenyl diphosphate synthase [(2E,6E)-farnesyl diphosphate specific] (EC 2.5.1.87). Genes: AWRI3579_g2896 (A0A1E5RBG8)
  n isopentenyl diphosphate + (2E,6E)-farnesyl diphosphate = a di-trans,poly-cis-polyprenyl diphosphate + n diphosphate [RHEA:53008]
Member: dolichyl-phosphate-mannose--protein mannosyltransferase (EC 2.4.1.109). Genes: AWRI3579_g2236 (A0A1E5REL2)
  a di-trans,poly-cis-dolichyl beta-D-mannosyl phosphate + L-threonyl-[protein] = 3-O-(alpha-D-mannosyl)-L-threonyl-[protein] + a di-trans,poly-cis-dolichyl phosphate + H(+) [RHEA:53396]
  a di-trans,poly-cis-dolichyl beta-D-mannosyl phosphate + L-seryl-[protein] = 3-O-(alpha-D-mannosyl)-L-seryl-[protein] + a di-trans,poly-cis-dolichyl phosphate + H(+) [RHEA:17377]
Other members. Genes: AWRI3579_g4045 (A0A1E5R2D7), AWRI3579_g3676 (A0A1E5R588), AWRI3579_g1814 (A0A1E5RDS4), AWRI3579_g2379 (A0A1E5RE13), AWRI3579_g2179 (A0A1E5REB4), AWRI3579_g694 (A0A1E5RNB9), AWRI3579_g922 (A0A1E5RNH6), AWRI3579_g596 (A0A1E5RNZ4)
